9913 (GEMsforTrophicLevels): Heparan sulfate degradation
Organism: Bos taurus
30 reactions and 15 genes.

1. HMR_7225, EC 3.2.1.166
   H2O + heparan sulfate proteoglycan -> [protein]-L-serine + heparan sulfate, free chain  (lysosome)
   Genes: HPSE or HPSE2

2. HMR_7226, EC 3.1.6.14
   H2O + heparan sulfate, free chain -> H+ + heparan sulfate, degradation product 1 + sulfate  (lysosome)
   Genes: GNS

3. HMR_7227, EC 3.10.1.1
   H2O + heparan sulfate, degradation product 1 -> H+ + heparan sulfate, degradation product 2 + sulfate  (lysosome)
   Genes: SGSH

4. HMR_7228, EC 2.3.1.78
   acetyl-CoA [cytosol] + heparan sulfate, degradation product 2 [lysosome] -> CoA [cytosol] + H+ [lysosome] + heparan sulfate, degradation product 3 [lysosome]
   Genes: HGSNAT

5. HMR_7229, EC 3.2.1.50
   H2O + heparan sulfate, degradation product 3 -> heparan sulfate, degradation product 4 + N-acetylglucosamine  (lysosome)
   Genes: NAGLU

6. HMR_7230, EC 3.2.1.76
   H2O + heparan sulfate, degradation product 4 -> heparan sulfate, degradation product 5 + L-iduronic acid  (lysosome)
   Genes: IDUA

7. HMR_7231, EC 3.1.6.14
   H2O + heparan sulfate, degradation product 5 -> H+ + heparan sulfate, degradation product 6 + sulfate  (lysosome)
   Genes: GNS

8. HMR_7232, EC 3.10.1.1
   H2O + heparan sulfate, degradation product 6 -> H+ + heparan sulfate, degradation product 7 + sulfate  (lysosome)
   Genes: SGSH

9. HMR_7233, EC 2.3.1.78
   acetyl-CoA [cytosol] + heparan sulfate, degradation product 7 [lysosome] -> CoA [cytosol] + H+ [lysosome] + heparan sulfate, degradation product 8 [lysosome]
   Genes: HGSNAT

10. HMR_7234, EC 3.2.1.50
   H2O + heparan sulfate, degradation product 8 -> heparan sulfate, degradation product 9 + N-acetylglucosamine  (lysosome)
   Genes: NAGLU

11. HMR_7235, EC 3.2.1.31
   H2O + heparan sulfate, degradation product 9 -> glucuronate + heparan sulfate, degradation product 10  (lysosome)
   Genes: GUSB or KL or LOC101904377

12. HMR_7236
   H2O + heparan sulfate, degradation product 10 -> H+ + heparan sulfate, degradation product 11 + sulfate  (lysosome)

13. HMR_7237, EC 3.1.6.14
   H2O + heparan sulfate, degradation product 11 -> H+ + heparan sulfate, degradation product 12 + sulfate  (lysosome)
   Genes: GNS

14. HMR_7238, EC 3.10.1.1
   H2O + heparan sulfate, degradation product 12 -> H+ + heparan sulfate, degradation product 13 + sulfate  (lysosome)
   Genes: SGSH

15. HMR_7239, EC 2.3.1.78
   acetyl-CoA [cytosol] + heparan sulfate, degradation product 13 [lysosome] -> CoA [cytosol] + H+ [lysosome] + heparan sulfate, degradation product 14 [lysosome]
   Genes: HGSNAT

16. HMR_7240, EC 3.2.1.50
   H2O + heparan sulfate, degradation product 14 -> heparan sulfate, degradation product 15 + N-acetylglucosamine  (lysosome)
   Genes: NAGLU

17. HMR_7241, EC 3.1.6.13
   H2O + heparan sulfate, degradation product 15 -> H+ + heparan sulfate, degradation product 16 + sulfate  (lysosome)
   Genes: IDS

18. HMR_7242, EC 3.2.1.76
   H2O + heparan sulfate, degradation product 16 -> heparan sulfate, degradation product 17 + L-iduronic acid  (lysosome)
   Genes: IDUA

19. HMR_7243
   H2O + heparan sulfate, degradation product 17 -> H+ + heparan sulfate, degradation product 18 + sulfate  (lysosome)

20. HMR_7244, EC 3.10.1.1
   H2O + heparan sulfate, degradation product 18 -> H+ + heparan sulfate, degradation product 19 + sulfate  (lysosome)
   Genes: SGSH

21. HMR_7245, EC 2.3.1.78
   acetyl-CoA [cytosol] + heparan sulfate, degradation product 19 [lysosome] -> CoA [cytosol] + H+ [lysosome] + heparan sulfate, degradation product 20 [lysosome]
   Genes: HGSNAT

22. HMR_7246, EC 3.2.1.50
   H2O + heparan sulfate, degradation product 20 -> heparan sulfate, degradation product 21 + N-acetylglucosamine  (lysosome)
   Genes: NAGLU

23. HMR_7247, EC 3.1.6.13
   H2O + heparan sulfate, degradation product 21 -> H+ + heparan sulfate, degradation product 22 + sulfate  (lysosome)
   Genes: IDS

24. HMR_7248, EC 3.2.1.76
   H2O + heparan sulfate, degradation product 22 -> heparan sulfate, degradation product 23 + L-iduronic acid  (lysosome)
   Genes: IDUA

25. HMR_7249
   H2O + heparan sulfate, degradation product 23 -> H+ + heparan sulfate, degradation product 24 + sulfate  (lysosome)

26. HMR_7250, EC 3.2.1.50
   H2O + heparan sulfate, degradation product 24 -> heparan sulfate, degradation product 25 + N-acetylglucosamine  (lysosome)
   Genes: NAGLU

27. HMR_7251
   3 H2O + heparan sulfate, degradation product 25 -> D-xylose + 2 galactose + glucuronate  (lysosome)

28. HMR_7571, EC 3.2.1.31
   H2O + hyaluronate -> glucuronate + hyaluronan degradation product 1  (lysosome)
   Genes: GUSB or KL or LOC101904377

29. HMR_7572, EC 3.2.1.52
   H2O + hyaluronan degradation product 1 -> hyaluronan biosynthesis, precursor 1 + N-acetylglucosamine  (lysosome)
   Genes: HEXA or HEXB or HEXD or LOC786974

30. HMR_7573
   2 H2O + hyaluronan biosynthesis, precursor 1 -> glucuronate + N-acetylglucosamine  (lysosome)
   Genes: GUSB or LOC101904377

Genes: HPSE, HPSE2, GNS, SGSH, HGSNAT, NAGLU, IDUA, GUSB, KL, LOC101904377, IDS, HEXA, HEXB, HEXD, LOC786974